Organism: Micromonospora orduensis. Proteins placed by automatic annotation (unreviewed entries).

Sub-pathway: chorismate from D-erythrose 4-phosphate and phosphoenolpyruvate
Step 1 of 7: 3-deoxy-7-phosphoheptulonate synthase (EC 2.5.1.54). Genes: FHG89_28140 (A0A5C4QBV6), FHG89_07125 (A0A5C4QWV0)
  D-erythrose 4-phosphate + phosphoenolpyruvate + H2O = 7-phospho-2-dehydro-3-deoxy-D-arabino-heptonate + phosphate [RHEA:14717]
Step 2 of 7: 3-dehydroquinate synthase (EC 4.2.3.4). Genes: aroB (FHG89_01515, A0A5C4R0J5)
  7-phospho-2-dehydro-3-deoxy-D-arabino-heptonate = 3-dehydroquinate + phosphate [RHEA:21968]
Step 3 of 7: 3-dehydroquinate dehydratase (EC 4.2.1.10). Genes: aroQ (FHG89_01510, A0A5C4QZV4)
  3-dehydroquinate = 3-dehydroshikimate + H2O [RHEA:21096]
Step 5 of 7: shikimate kinase (EC 2.7.1.71). Genes: aroK (FHG89_01545, A0A5C4QZN4)
  shikimate + ATP = 3-phosphoshikimate + ADP + H(+) [RHEA:13121]
Step 6 of 7: 3-phosphoshikimate 1-carboxyvinyltransferase (EC 2.5.1.19). Genes: aroA (FHG89_01815, A0A5C4QZS3)
  3-phosphoshikimate + phosphoenolpyruvate = 5-O-(1-carboxyvinyl)-3-phosphoshikimate + phosphate [RHEA:21256]
Step 7 of 7: chorismate synthase (EC 4.2.3.5). Genes: aroC (FHG89_01550, A0A5C4QZR7)
  5-O-(1-carboxyvinyl)-3-phosphoshikimate = chorismate + phosphate [RHEA:21020]

Pathway: chorismate biosynthesis (metabolic intermediate biosynthesis) in Micromonospora orduensis.
